Organism: Mycobacterium europaeum. Proteins placed by automatic annotation (unreviewed entries).

Member: phosphatidylglycerol--prolipoprotein diacylglyceryl transferase (EC 2.5.1.145). Genes: lgt (BN000_03096, A0A0U1DEY4)
  L-cysteinyl-[prolipoprotein] + a 1,2-diacyl-sn-glycero-3-phospho-(1'-sn-glycerol) = an S-1,2-diacyl-sn-glyceryl-L-cysteinyl-[prolipoprotein] + sn-glycerol 1-phosphate + H(+) [RHEA:56712]

Pathway: lipoprotein biosynthesis (diacylglyceryl transfer) (protein modification) in Mycobacterium europaeum.
